Carbohydrates and related molecules in Streptococcus henryi DSM 19005
Subsystem of EMBL GEMs Streptococcus henryi DSM 19005, a genome-scale metabolic model of Streptococcus henryi DSM 19005. It holds 10 reactions and 5 genes.
The model file names no subsystems; reactions are grouped by the subsystem or pathway that their identifiers have in BiGG, VMH, KEGG or MetaCyc, so a group may be only a fragment of its pathway.

- Starch → Dextrin in the extracellular space. Alpha amylase (EC 3.2.1.1), encoded by WP_018164468.1.
- L-Arabinose + H+ + NADPH ⇌ NADP+ + L Arabinitol in the cytosol. Arabinose reductase (EC 1.1.1.2, 1.1.1.21), encoded by WP_018165302.1.
- H2O + Cellobiose → 2 D-Glucose in the extracellular space. Beta glucosidase  cellobiose (EC 3.2.1.21, 3.2.1.74), encoded by WP_018164988.1.
- H2O + Alpha Methyl D glucoside → D-Glucose + Methanol in the extracellular space. Beta glucosidase  methyl alpha D glucoside (EC 3.2.1.21), encoded by WP_018164988.1.
- H2O + Beta Methylglucoside → D-Glucose + Methanol in the extracellular space. Beta glucosidase (EC 3.2.1.21), encoded by WP_018164988.1.
- 2 Glyoxylate + H+ → CO2 + 2 Hydroxy 3 oxopropanoate in the cytosol. Glyoxalate carboligase (EC 4.1.1.47), no gene assigned.
- (R)-Glycerate + NAD+ ⇌ H+ + NADH + 2 Hydroxy 3 oxopropanoate in the cytosol. 2 hydroxy 3 oxopropionate reductase  NAD (EC 1.1.1, 1.1.1.60), no gene assigned.
- 2 H2O + Dextrin → 2 D-Glucose in the cytosol. Maltodextrin glucosidase  dextrin, encoded by WP_018164540.1.
- H2O + Salicin 6-phosphate → D-Glucose 6-phosphate + 2 Hydroxymethyl phenol in the cytosol. Salicin 6 phosphate glucohydrolase (EC 3.2.1.86), encoded by WP_026183039.1.
- H+ + L-tartrate → CO2 + (R)-Glycerate in the cytosol. Tartrate decarboxylase (EC 4.1.1.73), no gene assigned.

Genes: WP_018164468.1, WP_018165302.1, WP_018164988.1, WP_018164540.1, WP_026183039.1